EMBL GEMs Brevibacterium linens BS258: Membrane Lipid Metabolism
Organism: Brevibacterium linens BS258
50 reactions and 29 genes.
The model file names no subsystems; reactions are grouped by the subsystem or pathway that their identifiers have in BiGG, VMH, KEGG or MetaCyc, so a group may be only a fragment of its pathway.

1. Acetyl-CoA acyltransferase (hexadecanoyl-CoA), (r) (ACACT8r)
   3-Oxooctadecanoyl-CoA + CoA <=> Acetyl-CoA + Palmitoyl-CoA (n-C16:0CoA)  (cytosol)
   Genes: WP_062242562.1 or WP_062860827.1

2. Acetyl-CoA C-acetyltransferase (ACACT1r), EC 2.3.1.9
   2 Acetyl-CoA <=> Acetoacetyl-CoA + CoA  (cytosol)
   Genes: WP_062242562.1 or WP_062860509.1 or WP_062860624.1 or WP_062860827.1 or WP_062861562.1 or WP_062861831.1 or WP_062861858.1

3. 3-hydroxyacyl-CoA dehydrogenase (acetoacetyl-CoA) (HACD1), EC 1.1.1.35
   Acetoacetyl-CoA + H+ + NADH <=> (S)-3-Hydroxybutanoyl-CoA + NAD+  (cytosol)
   Genes: WP_039211566.1 or WP_062862365.1

4. 3-hydroxyacyl-CoA dehydratase (3-hydroxybutanoyl-CoA) (ECOAH1), EC 4.2.1.55
   (S)-3-Hydroxybutanoyl-CoA <=> Crotonoyl-CoA + H2O  (cytosol)
   Genes: WP_039206276.1 or WP_039212617.1 or WP_062860836.1 or WP_062862601.1 or WP_062862606.1 or WP_082819221.1

5. Acyl-CoA dehydrogenase (butanoyl-CoA) (ACOAD1f), EC 1.3.99.3
   Butanoyl-CoA + FAD <=> Crotonoyl-CoA + FADH2  (cytosol)
   Genes: WP_039206273.1 or WP_062860693.1 or WP_062861413.1 or WP_062862583.1 or WP_062862584.1 or WP_062862805.1 or WP_082819419.1

6. 3-hydroxyacyl-CoA dehydrogenase (acetoacetyl-CoA) (HACD1i), EC 1.1.1.35
   (S)-3-Hydroxybutanoyl-CoA + NAD+ => Acetoacetyl-CoA + H+ + NADH  (cytosol)
   Genes: WP_062860832.1

7. 3-ketoacyl-CoA thiolase (KAT1), EC 2.3.1.9
   Acetoacetyl-CoA + CoA => 2 Acetyl-CoA  (cytosol)
   Genes: WP_062242562.1 or WP_062860827.1

8. Acetyl-CoA C-acyltransferase (butanoyl-CoA) (r) (ACACT2r), EC 2.3.1.9
   Acetyl-CoA + Butanoyl-CoA <=> 3-Oxohexanoyl-CoA + CoA  (cytosol)
   Genes: WP_062242562.1 or WP_062860624.1 or WP_062860827.1

9. 3-hydroxyacyl-CoA dehydrogenase (3-oxohexanoyl-CoA) (HACD2), EC 1.1.1.35
   3-Oxohexanoyl-CoA + H+ + NADH <=> (S)-3-Hydroxyhexanoyl-CoA + NAD+  (cytosol)
   Genes: WP_039211566.1 or WP_062862365.1

10. 3-hydroxyacyl-CoA dehydratase (3-hydroxyhexanoyl-CoA) (ECOAH2), EC 4.2.1.74
   (S)-3-Hydroxyhexanoyl-CoA <=> H2O + Trans-Hex-2-enoyl-CoA  (cytosol)
   Genes: WP_039206276.1 or WP_039212617.1 or WP_062860836.1 or WP_062862601.1 or WP_062862606.1 or WP_082819221.1

11. Acyl-CoA dehydrogenase (hexanoyl-CoA) (ACOAD2f), EC 1.3.99.3
   FAD + Hexanoyl-CoA (n-C6:0CoA) <=> FADH2 + Trans-Hex-2-enoyl-CoA  (cytosol)
   Genes: WP_039206273.1 or WP_062860693.1 or WP_062861413.1 or WP_062862583.1 or WP_062862584.1 or WP_062862805.1 or WP_082819419.1

12. 3-hydroxyacyl-CoA dehydrogenase (3-oxohexanoyl-CoA) (HACD2i), EC 1.1.1.35
   (S)-3-Hydroxyhexanoyl-CoA + NAD+ => 3-Oxohexanoyl-CoA + H+ + NADH  (cytosol)
   Genes: WP_062860832.1

13. Acetyl-CoA C-acyltransferase (hexanoyl-CoA) (r) (ACACT3r), EC 2.3.1.9
   Acetyl-CoA + Hexanoyl-CoA (n-C6:0CoA) <=> 3-Oxooctanoyl-CoA + CoA  (cytosol)
   Genes: WP_062242562.1 or WP_062860827.1

14. 3-hydroxyacyl-CoA dehydrogenase (3-oxooctanoyl-CoA) (HACD3), EC 1.1.1.35
   3-Oxooctanoyl-CoA + H+ + NADH <=> (S)-3-Hydroxyoctanoyl-CoA + NAD+  (cytosol)
   Genes: WP_039211566.1 or WP_062862365.1

15. 3-hydroxyacyl-CoA dehydratase (3-hydroxyoctanoyl-CoA) (ECOAH3), EC 4.2.1.74
   (S)-3-Hydroxyoctanoyl-CoA <=> H2O + Trans-Oct-2-enoyl-CoA  (cytosol)
   Genes: WP_039206276.1 or WP_039212617.1 or WP_062860836.1 or WP_062862601.1 or WP_062862606.1 or WP_082819221.1

16. Acyl-CoA dehydrogenase (octanoyl-CoA) (ACOAD3f), EC 1.3.99.3
   FAD + Octanoyl-CoA (n-C8:0CoA) <=> FADH2 + Trans-Oct-2-enoyl-CoA  (cytosol)
   Genes: WP_039206273.1 or WP_062860693.1 or WP_062861413.1 or WP_062862583.1 or WP_062862584.1 or WP_062862805.1 or WP_082819419.1

17. 3-hydroxyacyl-CoA dehydrogenase (3-oxooctanoyl-CoA) (HACD3i), EC 1.1.1.35
   (S)-3-Hydroxyoctanoyl-CoA + NAD+ => 3-Oxooctanoyl-CoA + H+ + NADH  (cytosol)
   Genes: WP_062860832.1

18. Acetyl-CoA C-acyltransferase (octanoyl-CoA) (r) (ACACT4r), EC 2.3.1.9
   Acetyl-CoA + Octanoyl-CoA (n-C8:0CoA) <=> 3-Oxodecanoyl-CoA + CoA  (cytosol)
   Genes: WP_062242562.1 or WP_062860827.1

19. 3-hydroxyacyl-CoA dehydrogenase (3-oxodecanoyl-CoA) (HACD4), EC 1.1.1.35
   3-Oxodecanoyl-CoA + H+ + NADH <=> (S)-3-Hydroxydecanoyl-CoA + NAD+  (cytosol)
   Genes: WP_039211566.1 or WP_062862365.1

20. 3-hydroxyacyl-CoA dehydratase (3-hydroxydecanoyl-CoA) (ECOAH4), EC 4.2.1.74
   (S)-3-Hydroxydecanoyl-CoA <=> Trans-Dec-2-enoyl-CoA + H2O  (cytosol)
   Genes: WP_039206276.1 or WP_039212617.1 or WP_062860836.1 or WP_062862601.1 or WP_062862606.1 or WP_082819221.1

21. Acyl-CoA dehydrogenase (decanoyl-CoA) (ACOAD4f), EC 1.3.99.3
   Decanoyl-CoA (n-C10:0CoA) + FAD <=> Trans-Dec-2-enoyl-CoA + FADH2  (cytosol)
   Genes: WP_039206273.1 or WP_062860693.1 or WP_062861413.1 or WP_062862583.1 or WP_062862584.1 or WP_062862805.1 or WP_082819419.1

22. 3-hydroxyacyl-CoA dehydrogenase (3-oxodecanoyl-CoA) (HACD4i), EC 1.1.1.35
   (S)-3-Hydroxydecanoyl-CoA + NAD+ => 3-Oxodecanoyl-CoA + H+ + NADH  (cytosol)
   Genes: WP_062860832.1

23. Acetyl-CoA C-acyltransferase (dodecanoyl-CoA) (r) (ACACT6r), EC 2.3.1.9
   Acetyl-CoA + Dodecanoyl-CoA (n-C12:0CoA) <=> 3-Oxotetradecanoyl-CoA + CoA  (cytosol)
   Genes: WP_062242562.1 or WP_062860827.1

24. 3-hydroxyacyl-CoA dehydrogenase (3-oxotetradecanoyl-CoA) (HACD6), EC 1.1.1.35
   3-Oxotetradecanoyl-CoA + H+ + NADH <=> (S)-3-Hydroxytetradecanoyl-CoA + NAD+  (cytosol)
   Genes: WP_039211566.1 or WP_062862365.1

25. 3-hydroxyacyl-CoA dehydratase (3-hydroxytetradecanoyl-CoA) (ECOAH6), EC 4.2.1.74
   (S)-3-Hydroxytetradecanoyl-CoA <=> H2O + Trans-Tetradec-2-enoyl-CoA  (cytosol)
   Genes: WP_039206276.1 or WP_039212617.1 or WP_062860836.1 or WP_062862601.1 or WP_062862606.1 or WP_082819221.1

26. Acyl-CoA dehydrogenase (tetradecanoyl-CoA) (ACOAD6f), EC 1.3.99.3
   FAD + Tetradecanoyl-CoA (n-C14:0CoA) <=> FADH2 + Trans-Tetradec-2-enoyl-CoA  (cytosol)
   Genes: WP_039206273.1 or WP_062860693.1 or WP_062861413.1 or WP_062862583.1 or WP_062862584.1 or WP_062862805.1 or WP_082819419.1

27. 3-cis-2-trans-enoyl-CoA isomerase (CTECOAI6), EC 5.3.3.8
   Tetradecenoyl-CoA (n-C14:1CoA) <=> Trans-Tetradec-2-enoyl-CoA  (cytosol)
   Genes: WP_039212617.1 or WP_062860836.1 or WP_062862601.1 or WP_062862606.1 or WP_082819221.1

28. 3-hydroxyacyl-CoA dehydrogenase (3-oxotetradecanoyl-CoA) (HACD6i), EC 1.1.1.35
   (S)-3-Hydroxytetradecanoyl-CoA + NAD+ => 3-Oxotetradecanoyl-CoA + H+ + NADH  (cytosol)
   Genes: WP_062860832.1

29. Acetyl-CoA C-acyltransferase (tetradecanoyl-CoA) (r) (ACACT7r), EC 2.3.1.9
   Acetyl-CoA + Tetradecanoyl-CoA (n-C14:0CoA) <=> 3-Oxohexadecanoyl-CoA + CoA  (cytosol)
   Genes: WP_062242562.1 or WP_062860827.1

30. 3-hydroxyacyl-CoA dehydrogenase (3-oxohexadecanoyl-CoA) (HACD7), EC 1.1.1.35
   3-Oxohexadecanoyl-CoA + H+ + NADH <=> (S)-3-Hydroxyhexadecanoyl-CoA + NAD+  (cytosol)
   Genes: WP_039211566.1 or WP_062862365.1

31. 3-hydroxyacyl-CoA dehydratase (3-hydroxyhexadecanoyl-CoA) (ECOAH7), EC 4.2.1.74
   (S)-3-Hydroxyhexadecanoyl-CoA <=> H2O + Trans-Hexadec-2-enoyl-CoA  (cytosol)
   Genes: WP_039206276.1 or WP_039212617.1 or WP_062860836.1 or WP_062862601.1 or WP_062862606.1 or WP_082819221.1

32. Acyl-CoA dehydrogenase (hexadecanoyl-CoA) (ACOAD7f), EC 1.3.99.3
   FAD + Palmitoyl-CoA (n-C16:0CoA) <=> FADH2 + Trans-Hexadec-2-enoyl-CoA  (cytosol)
   Genes: WP_039206273.1 or WP_062860693.1 or WP_062861413.1 or WP_062862583.1 or WP_062862584.1 or WP_062862805.1 or WP_082819419.1

33. 3-cis-2-trans-enoyl-CoA isomerase (CTECOAI7), EC 5.3.3.8
   Hexadecenoyl-CoA (n-C16:1CoA) <=> Trans-Hexadec-2-enoyl-CoA  (cytosol)
   Genes: WP_039212617.1 or WP_062860836.1 or WP_062862601.1 or WP_062862606.1 or WP_082819221.1

34. 3-hydroxyacyl-CoA dehydrogenase (3-oxohexadecanoyl-CoA) (HACD7i), EC 1.1.1.35
   (S)-3-Hydroxyhexadecanoyl-CoA + NAD+ => 3-Oxohexadecanoyl-CoA + H+ + NADH  (cytosol)
   Genes: WP_062860832.1

35. Acetyl-CoA carboxylase (ACCOAC), EC 6.4.1.2
   Acetyl-CoA + ATP + Bicarbonate => ADP + H+ + Malonyl-CoA + Phosphate  (cytosol)
   Genes: WP_039207745.1 and WP_062861409.1

36. Malonyl-CoA-ACP transacylase (MCOATA), EC 2.3.1.86
   Acyl carrier protein + Malonyl-CoA <=> CoA + Malonyl-[acyl-carrier protein]  (cytosol)
   Genes: WP_039210864.1

37. Beta-ketoacyl-ACP synthase (KAS14), EC 2.3.1.86
   Acetyl-ACP + H+ + Malonyl-[acyl-carrier protein] => Acyl carrier protein + Acetoacetyl-ACP + CO2  (cytosol)
   Genes: WP_062240700.1 or WP_062861613.1

38. Acetyl-CoA ACP transacylase (ACOATA), EC 2.3.1.86
   Acyl carrier protein + Acetyl-CoA <=> Acetyl-ACP + CoA  (cytosol)
   Genes: WP_062240700.1 or WP_062861613.1

39. Beta-ketoacyl-ACP synthase (2) (KAS15), EC 2.3.1.180
   Acetyl-CoA + H+ + Malonyl-[acyl-carrier protein] => Acetoacetyl-ACP + CO2 + CoA  (cytosol)
   Genes: WP_062240700.1 or WP_062861613.1

40. 3-hydroxy-myristoyl-ACP synthesis (KAS16)
   Dodecanoyl-ACP (n-C12:0ACP) + 2 H+ + Malonyl-[acyl-carrier protein] + NADPH => (R)-3-Hydroxytetradecanoyl-[acyl-carrier protein] + Acyl carrier protein + CO2 + NADP+  (cytosol)
   Genes: WP_062861613.1 and WP_062861676.1

41. Malonyl-ACP decarboxylase (MACPD), EC 4.1.1.87
   H+ + Malonyl-[acyl-carrier protein] => Acetyl-ACP + CO2  (cytosol)
   Genes: WP_062240700.1 or WP_062861613.1

42. Acyl-CoA dehydrogenase (dodecanoyl-CoA) (ACOAD5f), EC 1.3.99.3
   Dodecanoyl-CoA (n-C12:0CoA) + FAD => Trans-Dodec-2-enoyl-CoA + FADH2  (cytosol)
   Genes: WP_039206273.1 or WP_062860693.1 or WP_062861413.1 or WP_062862583.1 or WP_062862584.1 or WP_062862805.1 or WP_082819419.1

43. 3-hydroxyacyl-CoA dehydratase (3-hydroxydodecanoyl-CoA) (ECOAH5), EC 4.2.1.74
   (S)-3-Hydroxydodecanoyl-CoA <=> Trans-Dodec-2-enoyl-CoA + H2O  (cytosol)
   Genes: WP_039206276.1 or WP_039212617.1 or WP_062860836.1 or WP_062862601.1 or WP_062862606.1 or WP_082819221.1

44. Acyl-CoA dehydrogenase (octadecanoyl-CoA) (ACOAD8f)
   FAD + Stearoyl-CoA (n-C18:0CoA) <=> FADH2 + Trans-Octadec-2-enoyl-CoA  (cytosol)
   Genes: WP_039206273.1 or WP_062860693.1 or WP_062861413.1 or WP_062862583.1 or WP_062862584.1 or WP_062862805.1 or WP_082819419.1

45. 3-cis-2-trans-enoyl-CoA isomerase (CTECOAI8), EC 5.3.3.8
   Octadecenoyl-CoA (n-C18:1CoA) <=> Trans-Octadec-2-enoyl-CoA  (cytosol)
   Genes: WP_039212617.1 or WP_062860836.1 or WP_062862601.1 or WP_062862606.1 or WP_082819221.1

46. 3-hydroxyacyl-CoA dehydratase (3-hydroxyoctadecanoyl-CoA) (ECOAH8), EC 4.2.1.134
   (S)-3-Hydroxyoctadecanoyl-CoA <=> H2O + Trans-Octadec-2-enoyl-CoA  (cytosol)
   Genes: WP_039212617.1 or WP_062860836.1 or WP_062862601.1 or WP_062862606.1 or WP_082819221.1

47. 3-hydroxyacyl-CoA dehydrogenase (3-oxooctadecanoyl-CoA), peroxisomal (HACD8), EC 1.1.1.35
   3-Oxooctadecanoyl-CoA + H+ + NADH <=> (S)-3-Hydroxyoctadecanoyl-CoA + NAD+  (cytosol)
   Genes: WP_039211566.1 or WP_062862365.1

48. Acetyl-CoA C-acyltransferase (decanoyl-CoA) (r) (ACACT5r), EC 2.3.1.9
   3-Oxododecanoyl-CoA + CoA => Acetyl-CoA + Decanoyl-CoA (n-C10:0CoA)  (cytosol)
   Genes: WP_062242562.1 or WP_062860827.1

49. 3-hydroxyacyl-CoA dehydrogenase (3-oxododecanoyl-CoA) (HACD5), EC 1.1.1.35
   3-Oxododecanoyl-CoA + H+ + NADH <=> (S)-3-Hydroxydodecanoyl-CoA + NAD+  (cytosol)
   Genes: WP_039211566.1 or WP_062862365.1

50. 3-hydroxyacyl-CoA dehydrogenase (3-oxododecanoyl-CoA) (HACD5i), EC 1.1.1.35
   (S)-3-Hydroxydodecanoyl-CoA + NAD+ => 3-Oxododecanoyl-CoA + H+ + NADH  (cytosol)
   Genes: WP_062860832.1